# Valine, leucine and isoleucine degradation - Clostridium innocuum
KEGG pathway ciu00280
Organism: Clostridium innocuum (Prokaryotes > Bacteria > Clostridia > Clostridium)
Projected from a reference pathway through KEGG orthologs, so not all of it need apply to this organism.
Class: Metabolism > Amino acid metabolism

[Reactions]
  L-Leucine <=> 4-Methyl-2-oxopentanoate. L-Leucine + 2-Oxoglutarate <=> 4-Methyl-2-oxopentanoate + L-Glutamate (R01090, EC 2.6.1.42). Catalysed by branched-chain amino acid aminotransferase: G4D55_08370.
  (S)-2-Methylbutanoyl-CoA => 2-Methylbut-2-enoyl-CoA. (S)-2-Methylbutanoyl-CoA + Acceptor <=> 2-Methylbut-2-enoyl-CoA + Reduced acceptor (R03172, EC 1.3.8.1). Catalysed by butyryl-CoA dehydrogenase: G4D55_11855.
  Acetyl-CoA <=> Acetoacetyl-CoA. 2 Acetyl-CoA <=> CoA + Acetoacetyl-CoA (R00238, EC 2.3.1.9). Catalysed by acetyl-CoA C-acetyltransferase: G4D55_11860, G4D55_11865.
  2-Methylpropanoyl-CoA => 2-Methylprop-2-enoyl-CoA. 2-Methylpropanoyl-CoA + Acceptor <=> 2-Methylprop-2-enoyl-CoA + Reduced acceptor (R02661, EC 1.3.8.1). Catalysed by butyryl-CoA dehydrogenase: G4D55_11855.
  (S)-3-Hydroxyisobutyrate <=> (S)-Methylmalonate semialdehyde. (S)-3-Hydroxyisobutyrate + NAD+ <=> (S)-Methylmalonate semialdehyde + NADH + H+ (R05066, EC 1.1.1.31). Catalysed by 3-hydroxyisobutyrate dehydrogenase: G4D55_12745.
  (S)-Methylmalonate semialdehyde => Methylmalonate. (S)-Methylmalonate semialdehyde + NAD+ + H2O <=> Methylmalonate + NADH + H+ (R03869, EC 1.2.1.3). Catalysed by aldehyde dehydrogenase (NAD+): G4D55_07445.
  L-Valine <=> 3-Methyl-2-oxobutanoic acid. L-Valine + 2-Oxoglutarate <=> 3-Methyl-2-oxobutanoic acid + L-Glutamate (R01214, EC 2.6.1.42). Catalysed by branched-chain amino acid aminotransferase: G4D55_08370.
  L-Isoleucine <=> (S)-3-Methyl-2-oxopentanoic acid. L-Isoleucine + 2-Oxoglutarate <=> (S)-3-Methyl-2-oxopentanoic acid + L-Glutamate (R02199, EC 2.6.1.42). Catalysed by branched-chain amino acid aminotransferase: G4D55_08370.

[Compounds on the reference map, across all species]
Acetyl-CoA; Thiamin diphosphate; Succinyl-CoA; Propanoyl-CoA; L-Leucine; 3-Methyl-2-oxobutanoic acid; Acetoacetate; L-Valine; 4-Methyl-2-oxopentanoate; Acetoacetyl-CoA; 2-Methyl-3-oxopropanoate; (S)-3-Hydroxy-3-methylglutaryl-CoA; L-Isoleucine; 2-Methylpropanoyl-CoA; (S)-3-Methyl-2-oxopentanoic acid; (S)-Methylmalonyl-CoA; (R)-3-Amino-2-methylpropanoate; (R)-Methylmalonyl-CoA; Methylmalonate; 3-Methylbutanoyl-CoA; 3-Methylcrotonyl-CoA; 3-Methylglutaconyl-CoA; L-3-Aminoisobutanoate; 2-Methylacetoacetyl-CoA; 2-Methylbut-2-enoyl-CoA; 2-Methylprop-2-enoyl-CoA; (2S,3S)-3-Hydroxy-2-methylbutanoyl-CoA; Branched chain fatty acid; 3-Hydroxyisovaleryl-CoA; (S)-3-Hydroxyisobutyryl-CoA; (S)-3-Hydroxyisobutyrate; (S)-Methylmalonate semialdehyde; Enzyme N6-(lipoyl)lysine; Enzyme N6-(dihydrolipoyl)lysine; 3-Methyl-1-hydroxybutyl-ThPP; [Dihydrolipoyllysine-residue (2-methylpropanoyl)transferase] S-(3-methylbutanoyl)dihydrolipoyllysine; 2-Methyl-1-hydroxypropyl-ThPP; [Dihydrolipoyllysine-residue (2-methylpropanoyl)transferase] S-(2-methylpropanoyl)dihydrolipoyllysine; 2-Methyl-1-hydroxybutyl-ThPP; [Dihydrolipoyllysine-residue (2-methylpropanoyl)transferase] S-(2-methylbutanoyl)dihydrolipoyllysine; (S)-2-Methylbutanoyl-CoA; 3-Hydroxyisovalerate

[Related pathways]
  Citrate cycle (TCA cycle); Pyrimidine metabolism; Valine, leucine and isoleucine biosynthesis; Propanoate metabolism; Terpenoid backbone biosynthesis
